A KEGG organism pathway
Organism: Litchfieldia suaedae (Prokaryotes > Bacteria > Bacilli > Litchfieldia)
Derived from the reference map by orthology, which does not show that the pathway is active here.

[Reactions]
- 1-Hydroxymethylnaphthalene => 1-Naphthaldehyde. 1-Hydroxymethylnaphthalene + NAD+ <=> 1-Naphthaldehyde + NADH + H+ (R06917, EC 1.1.1.1). Catalysed by S-(hydroxymethyl)glutathione dehydrogenase / alcohol dehydrogenase: IM538_04670, IM538_20575; acetaldehyde dehydrogenase / alcohol dehydrogenase: adhE (IM538_20920).
- (2-Naphthyl)methanol => 2-Naphthaldehyde. (2-Naphthyl)methanol + NAD+ <=> 2-Naphthaldehyde + NADH + H+ (R06927, EC 1.1.1.1). Catalysed by S-(hydroxymethyl)glutathione dehydrogenase / alcohol dehydrogenase: IM538_04670, IM538_20575; acetaldehyde dehydrogenase / alcohol dehydrogenase: adhE.

This pathway is Naphthalene degradation - Litchfieldia suaedae.
KEGG pathway csua00626
Class: Metabolism > Xenobiotics biodegradation and metabolism
